Organism: Petunia axillaris
Source: MapMan bin assignment (PLAZA 5.0)

Genes assigned to this bin (5):
Peaxi162Scf00618g00316, Peaxi162Scf00740g00229, Peaxi162Scf00264g00511, Peaxi162Scf01132g00335, Peaxi162Scf00075g00013

MapMan bin: Protein translocation > nucleus > nucleocytoplasmic transport > cargo receptor activities > import karyopherin (IMB1)
Identifier: 23.5.1.2.2
Parent bin: Protein translocation > nucleus > nucleocytoplasmic transport > cargo receptor activities
